Base excision repair - Anguilla anguilla (European eel)
KEGG pathway aang03410
Organism: Anguilla anguilla (European eel) (Eukaryotes > Animals > Fishes > other Teleostei)
Genes are placed on KEGG's reference pathway by orthology. The organism may not use every step.
Class: Genetic Information Processing > Replication and repair

Base excision repair (BER) is the predominant DNA damage repair pathway for the processing of small base lesions, derived from oxidation and alkylation damages. BER is normally defined as DNA repair initiated by lesion-specific DNA glycosylases and completed by either of the two sub-pathways: short-patch BER where only one nucleotide is replaced and long-patch BER where 2-13 nucleotides are replaced. Each sub-pathway of BER relies on the formation of protein complexes that assemble at the site of the DNA lesion and facilitate repair in a coordinated fashion. This process of complex formation appears to provide an increase in specificity and efficiency to the BER pathway, thereby facilitating the maintenance of genome integrity by preventing the accumulation of highly toxic repair intermediates.

## Genes
  pole (118207088): DNA polymerase epsilon catalytic subunit A [K02324; EC 2.7.7.7]
  pole2 (118231365): DNA polymerase epsilon subunit 2 [K02325; EC 2.7.7.7]
  pole3 (118207042): DNA polymerase epsilon subunit 3 [K02326; EC 2.7.7.7]
  pold1 (118216520): DNA polymerase delta catalytic subunit isoform X1 [K02327; EC 2.7.7.7]
  118221058: DNA polymerase delta subunit 1 [K02327; EC 2.7.7.7]
  pold2 (118206269): DNA polymerase delta subunit 2 [K02328]
  118212265: DNA polymerase beta [K02330; EC 2.7.7.7, 4.2.99.-]
  polb (118237583): DNA polymerase beta [K02330; EC 2.7.7.7, 4.2.99.-]
  polg (118215409): DNA polymerase gamma 1 [K02332; EC 2.7.7.7]
  polg2 (118219619): DNA polymerase gamma 2 [K02333]
  pold3 (118235031): DNA polymerase delta subunit 3 isoform X1 [K03504]
  pold4 (118227096): DNA polymerase delta subunit 4 isoform X1 [K03505]
  pole4 (118224857): DNA polymerase epsilon subunit 4 [K03506; EC 2.7.7.7]
  poll (118220581): DNA polymerase lambda [K03512; EC 2.7.7.7, 4.2.99.-]
  unga (118206528): uracil-DNA glycosylase [K03648; EC 3.2.2.27]
  ungb (118212198): uracil-DNA glycosylase [K03648; EC 3.2.2.27]
  mpg (118216169): DNA-3-methyladenine glycosylase [K03652; EC 3.2.2.21]
  ogg1 (118207976): N-glycosylase/DNA lyase [K03660; EC 3.2.2.-, 4.2.99.18]
  fen1 (118226464): flap endonuclease 1 [K04799; EC 3.1.-.-]
  zgc:110269 (118230717): probable flap endonuclease 1 homolog [K04799; EC 3.1.-.-]
  118212179: proliferating cell nuclear antigen [K04802]
  118237231: proliferating cell nuclear antigen [K04802]
  118217887: poly(ADP-ribose) glycohydrolase-like isoform X1 [K07759; EC 3.2.1.143]
  pnkp (118209797): bifunctional polynucleotide phosphatase/kinase [K08073; EC 3.1.3.32, 2.7.1.78]
  neil1 (118215019): endonuclease VIII-like 1 [K10567; EC 3.2.2.-, 4.2.99.18]
  neil3 (118231380): endonuclease VIII-like 3 [K10569; EC 3.2.2.-, 4.2.99.18]
  lig1 (118233560): DNA ligase 1 [K10747; EC 6.5.1.1, 6.5.1.6, 6.5.1.7]
  rfc1 (118227788): replication factor C subunit 1 isoform X1 [K10754]
  rfc4 (118226266): replication factor C subunit 4 [K10755]
  rfc2 (118235620): replication factor C subunit 2 [K10755]
  rfc5 (118206468): replication factor C subunit 5 [K10756]
  rfc3 (118236553): replication factor C subunit 3 [K10756]
  apex1 (118219306): AP endonuclease 1 [K10771; EC 3.1.11.2]
  si:ch211-141o9.10 (118220750): AP endonuclease 1 [K10771; EC 3.1.11.2]
  nthl1 (118220766): endonuclease III [K10773; EC 3.2.2.-, 4.2.99.18]
  lig3 (118235921): DNA ligase 3 [K10776; EC 6.5.1.1]
  parp3 (118211319): protein mono-ADP-ribosyltransferase PARP3 isoform X1 [K10798; EC 2.4.2.-]
  parp4 (118213740): protein mono-ADP-ribosyltransferase PARP4 isoform X1 [K10798; EC 2.4.2.-]
  parp2 (118234486): poly [ADP-ribose] polymerase 2 [K10798, K28005; EC 2.4.2.-, 2.4.2.30]
  smug1 (118211383): single-strand selective monofunctional uracil DNA glycosylase [K10800; EC 3.2.2.-]
  mbd4 (118208213): methyl-CpG-binding domain protein 4 [K10801; EC 3.2.2.-]
  118236432: high mobility group protein B1-like [K10802]
  xrcc1 (118226937): DNA-repair protein XRCC1 [K10803]
  xndc1n (118236086): DNA-repair protein XRCC1 [K10803]
  tdp1 (118207239): tyrosyl-DNA phosphodiesterase 1 [K10862; EC 3.1.4.-]
  aptx (118226770): aprataxin [K10863; EC 3.6.1.70, 3.6.1.71, 3.6.1.72]
  adprs (118223669): poly(ADP-ribose) glycohydrolase ARH3 [K11687; EC 3.2.1.143]
  118218771: G/T mismatch-specific thymine DNA glycosylase-like [K20813; EC 3.2.2.29]
  parp1 (118230631): poly [ADP-ribose] polymerase 1 [K24070; EC 2.4.2.30]
